Organism: Nocardioides albus. Proteins placed by automatic annotation (unreviewed entries).

Sub-pathway: isopentenyl diphosphate from 1-deoxy-D-xylulose 5-phosphate
Step 1 of 6: 1-deoxy-D-xylulose-5-phosphate reductoisomerase (EC 1.1.1.267). Genes: dxr (FHS12_005231, A0A7W5AA96)
  2-C-methyl-D-erythritol 4-phosphate + NADP(+) = 1-deoxy-D-xylulose 5-phosphate + NADPH + H(+) [RHEA:13717]
Step 3 of 6: 4-(cytidine 5'-diphospho)-2-C-methyl-D-erythritol kinase (EC 2.7.1.148). Genes: ispE (FHS12_000501, A0A7W5F6W4)
  4-CDP-2-C-methyl-D-erythritol + ATP = 4-CDP-2-C-methyl-D-erythritol 2-phosphate + ADP + H(+) [RHEA:18437]
Step 4 of 6: 2-C-methyl-D-erythritol 2,4-cyclodiphosphate synthase (EC 4.6.1.12). Genes: ispF (FHS12_004622, A0A7W5FAY1)
  4-CDP-2-C-methyl-D-erythritol 2-phosphate = 2-C-methyl-D-erythritol 2,4-cyclic diphosphate + CMP [RHEA:23864]
Step 5 of 6: (E)-4-hydroxy-3-methylbut-2-enyl-diphosphate synthase (flavodoxin) (EC 1.17.7.3). Genes: ispG (FHS12_005233, A0A7W5A9U6)
  (2E)-4-hydroxy-3-methylbut-2-enyl diphosphate + oxidized [flavodoxin] + H2O + 2 H(+) = 2-C-methyl-D-erythritol 2,4-cyclic diphosphate + reduced [flavodoxin] [RHEA:43604]
Step 6 of 6: 4-hydroxy-3-methylbut-2-enyl diphosphate reductase (EC 1.17.7.4). Genes: ispH (FHS12_004970, A0A7W5A973)
  isopentenyl diphosphate + 2 oxidized [2Fe-2S]-[ferredoxin] + H2O = (2E)-4-hydroxy-3-methylbut-2-enyl diphosphate + 2 reduced [2Fe-2S]-[ferredoxin] + 2 H(+) [RHEA:24488]
  dimethylallyl diphosphate + 2 oxidized [2Fe-2S]-[ferredoxin] + H2O = (2E)-4-hydroxy-3-methylbut-2-enyl diphosphate + 2 reduced [2Fe-2S]-[ferredoxin] + 2 H(+) [RHEA:24825]

Pathway: isopentenyl diphosphate biosynthesis via DXP pathway (isoprenoid biosynthesis) in Nocardioides albus.
